EMBL GEMs Donghicola eburneus DSM 29127, a genome-scale metabolic model of Donghicola eburneus DSM 29127: subsystems with one or two reactions
The model file names no subsystems; reactions are grouped by the subsystem or pathway that their identifiers have in BiGG, VMH, KEGG or MetaCyc, so a group may be only a fragment of its pathway.

1. 3-oxoadipyl-CoA thiolase, EC 2.3.1.174
   CoA + 3-Oxoadipyl-CoA => Acetyl-CoA + Succinyl-CoA  (cytosol)
   Genes: WP_072707906.1 or WP_072709191.1
Subsystem: Benzoate degradation

1. 4-Aminobutyraldehyde:NAD+ oxidoreductase, EC 1.2.1.3
   4-Aminobutanal + H2O + NADP+ => 4-Aminobutanoate + 2 H+ + NADPH  (cytosol)
   Genes: WP_072709535.1
Subsystem: Urea cycle and metabolism of amino groups

1. Acetolactate decarboxylase, EC 4.1.1.5
   (S)-2-Acetolactate + H+ => CO2 + R Acetoin  (cytosol)
Subsystem: Carbohydrate Metabolism

1. 4 amino 5 hydroxymethyl 2 methylpyrimidine synthetase
   5-amino-1-(5-phospho-D-ribosyl)imidazole + H2O => 4-Amino-5-hydroxymethyl-2-methylpyrimidine + Glycolaldehyde + 0.5 O2 + Phosphate  (cytosol)
   Genes: WP_072704759.1
Subsystem: Coenzymes and prosthetic groups

1. Phosphoribosylaminoimidazole carboxylase  ATP dependent
   5-amino-1-(5-phospho-D-ribosyl)imidazole + ATP + CO2 + H2O => 5-amino-1-(5-phospho-D-ribosyl)imidazole-4-carboxylate + ADP + 2 H+ + Phosphate  (cytosol)
   Genes: WP_072704963.1 and WP_072704967.1
Subsystem: Purine metabolism (De novo)

1. Phosphoribosylaminoimidazole carboxylase, EC 4.1.1.21
   5-amino-1-(5-phospho-D-ribosyl)imidazole + CO2 <=> 5-amino-1-(5-phospho-D-ribosyl)imidazole-4-carboxylate + H+  (cytosol)
   Genes: WP_072704963.1 and WP_072704967.1
Subsystem: IMP Biosynthesis

1. D-alanine transaminase, EC 2.6.1.21
   2-Oxoglutarate + D-Alanine <=> D-Glutamate + Pyruvate  (cytosol)
   Genes: WP_072708176.1
Subsystem: Stickland Reaction

1. Alcohol dehydrogenase Propanal, EC 1.1.1.202
   H+ + NADH + Propanal <=> NAD+ + 1-Propanol  (cytosol)
   Genes: WP_092464832.1
2. Methylmalonate-semialdehyde dehydrogenase (propanol), EC 1.2.1.87
   CoA + NAD+ + Propanal <=> H+ + NADH + Propanoyl-CoA  (cytosol)
   Genes: WP_092463870.1
Subsystem: 1 2 Propanediol Catabolism

1. Aldehyde dehydrogenase  formaldehyde  NAD, EC 1.2.1.46
   Formaldehyde + H2O + NAD+ => Formate + 2 H+ + NADH  (cytosol)
   Genes: WP_092464907.1 or WP_092464972.1
Subsystem: Redox Metabolism

1. Betaine-aldehyde dehydrogenase, EC 1.2.1.8
   Betaine aldehyde + H2O + NADP+ => Glycine betaine + 2 H+ + NADPH  (cytosol)
   Genes: WP_072707420.1 or WP_092464972.1
2. CHOLINE-SULFATASE-RXN, EC 3.1.6.6
   H2O + Choline sulfate => Choline + H+ + Sulfate  (cytosol)
   Genes: WP_072709518.1
Subsystem: Alternate Carbon and Nitrogen source, Amines and Polyamines Metabolism

1. Beta-glucosidase, EC 3.2.1.74
   H2O + Cellobiose => 2 D-Glucose  (cytosol)
   Genes: WP_092464915.1
2. Alpha glucosidase, EC 3.2.1.20
   H2O + Maltose => 2 D-Glucose  (cytosol)
   Genes: WP_072706736.1
Subsystem: Starch and sucrose metabolism

1. Choline dehydrogenase, EC 1.1.1.1
   Choline + NAD+ => Betaine aldehyde + H+ + NADH  (cytosol)
   Genes: WP_072707419.1 or WP_092465057.1
2. D amino acid oxidase, EC 1.4.3.3
   D-Alanine + H2O + O2 => Hydrogen peroxide + Ammonium + Pyruvate  (cytosol)
   Genes: WP_072706151.1
Subsystem: Other Amino Acid Metabolism

1. Choline dehydrogenase  FAD dependent, EC 1.1.99.1
   Choline + FAD => Betaine aldehyde + FADH2  (cytosol)
   Genes: WP_092464832.1
Subsystem: Other function

1. Dihydroneopterin aldolase
   Dihydroneopterin => Glycolaldehyde + 2 Amino 4 hydroxy 6 hydroxymethyl 7 8 dihydropteridine  (cytosol)
   Genes: WP_072709718.1
2. Dihydropteroate synthase
   4-Aminobenzoate + 2 Amino 4 hydroxy 6 hydroxymethyl 7 8 dihydropteridine => Dihydropteroate + H2O  (cytosol)
   Genes: WP_072706851.1
Subsystem: Folate biosynthesis

1. Endoglucanase (beta-1,4 glc) (extracellular)
   124 H2O + Celluose (n=500 repeating units, beta-1,4 glc) => 125 Cellulose (n=4 repeating units)  (extracellular space)
   Genes: WP_072706022.1
Subsystem: Cellulose Metabolism

1. D Fructose 1 phosphate D glyceraldehyde 3 phosphate lyase, EC 4.1.2.13
   D-Fructose 1-phosphate <=> Dihydroxyacetone phosphate + D-Glyceraldehyde  (cytosol)
   Genes: WP_072707742.1
2. D sorbitol dehydrogenase  D fructose producing, EC 1.1.1.15
   NAD+ + D-Sorbitol => D-Fructose + H+ + NADH  (cytosol)
   Genes: WP_092465148.1
Subsystem: Fructose and mannose metabolism

1. Formate dehydrogenase, EC 1.2.1.2
   Formate + NAD+ => CO2 + NADH  (cytosol)
   Genes: WP_072706043.1 and WP_072706049.1
Subsystem: Methane metabolism

1. Formate Dehydrogenase(Ferredoxin dependent)
   CO2 + H+ + Ferredoxin (reduced form 4:2) => Formate + Ferredoxin (oxidized form 4:2)  (cytosol)
   Genes: WP_072706043.1
Subsystem: Wood Ljungadhl Pathway

1. FMN reductase  NADPH dependent
   FMN + H+ + NADPH => NADP+ + Flavin mononucleotide reduced  (cytosol)
Subsystem: Membrane bioenergetics

1. D-galactarte transport via proton symport, reversible
   D-Galactarate [extracellular space] + H+ [extracellular space] <=> D-Galactarate [cytosol] + H+ [cytosol]
Subsystem: Putative Transporters

1. Glycine cleavage complex, EC 2.1.2.10
   5,6,7,8-Tetrahydrofolate + S Aminomethyldihydrolipoylprotein => 5,10-Methylenetetrahydrofolate + Ammonium + Dihydrolipolprotein  (cytosol)
   Genes: WP_072707647.1 or WP_092464224.1 or (WP_072706674.1 and WP_092464937.1)
Subsystem: One carbon pool by folate

1. Beta-glucuronidase (tryptophanyl)
   H2O + Tryptophanyl-beta-D-glucuronide => D-Glucuronate + H+ + L-Tryptophan  (cytosol)
2. Glucuronosyltransferase (tryptophanyl)
   L-Tryptophan + UDP-D-glucuronate <=> UDP + Tryptophanyl-beta-D-glucuronide  (cytosol)
Subsystem: Galactose metabolism

1. Glycolate dehydrogenase (NAD), EC 1.1.1.79
   Glyoxylate + H+ + NADH => Glycolate + NAD+  (cytosol)
   Genes: WP_072706238.1 or WP_072706807.1 or WP_072709152.1 or WP_092464997.1
2. Glycolate dehydrogenase (NADP), EC 1.1.1.79
   Glyoxylate + H+ + NADPH => Glycolate + NADP+  (cytosol)
   Genes: WP_072706807.1 or WP_072709152.1 or WP_092464997.1
Subsystem: Glyoxylate Metabolism

1. Gnnuc, EC 3.2.2.8
   Guanosine + H2O => Guanine + D-Ribose  (cytosol)
   Genes: WP_092464386.1
Subsystem: Purine metabolism

1. Glutathione peridoxase, EC 1.11.1.9
   2 Reduced glutathione + Hydrogen peroxide => Oxidized glutathione + 2 H2O  (cytosol)
   Genes: WP_072705760.1
Subsystem: Glutathione metabolism

1. Hydroxymethylglutaryl-CoA lyase, EC 4.1.3.4
   Hydroxymethylglutaryl CoA => Acetoacetate + Acetyl-CoA  (cytosol)
   Genes: WP_092463661.1
Subsystem: Terpenoid backbone biosynthesis

1. ITP:cytidine 5'-phosphotransferase, EC 2.7.1.48
   Cytidine + ITP => CMP + H+ + IDP  (cytosol)
Subsystem: Pyrimidine metabolism

1. B-ketoacyl synthetase (palmitate, n-C16:0), EC 2.3.1.85
   Acetyl-CoA + 20 H+ + 7 Malonyl-CoA + 14 NADPH => 7 CO2 + 8 CoA + 6 H2O + Hexadecanoate (n-C16:0) + 14 NADP+  (cytosol)
   Genes: WP_072706964.1 and WP_092464404.1
Subsystem: Fatty acid elongation

1. Potassium transport out via proton antiport
   Potassium [cytosol] + H+ [extracellular space] => H+ [cytosol] + Potassium [extracellular space]
   Genes: WP_072708628.1 or WP_072708636.1 or WP_072709399.1 or WP_072709401.1 or WP_092464150.1
Subsystem: Channel-type facilitator

1. Lactate dehydrogenase
   Menaquinol 8 + 2 Pyruvate + Dihydrolipoyl carrier protein LarG <=> 2 D-Lactate + Menaquinone 8 + Lipoyl carrier protein LarG  (cytosol)
Subsystem: Anaplerotic Pathway

1. Laminaribiase
   H2O + Laminaribiose => 2 D-Glucose  (cytosol)
   Genes: WP_092464915.1
2. Laminarinase (extracellular)
   14 H2O + Laminarin (n=30 repeat units, beta -1,3 glc) => 15 Laminaribiose  (extracellular space)
   Genes: WP_092463755.1
Subsystem: Laminarine Metabolism

1. Myo Inositol 1 phosphate synthase, EC 5.5.1.4
   D-Glucose 6-phosphate => 1D-myo-Inositol 1-phosphate  (cytosol)
Subsystem: Inositol phosphate metabolism

1. Methylmalonate-semialdehyde dehydrogenase (malonic semialdehyde), EC 1.2.1.27
   CoA + Malonate semialdehyde + NAD+ => Acetyl-CoA + CO2 + NADH  (cytosol)
   Genes: WP_092463870.1
Subsystem: Inositol Metabolism

1. Ammomnium proton dissociation
   H+ + Ammonia <=> Ammonium  (cytosol)
   Genes: none (spontaneous)
Subsystem: Other

1. Nucleoside-triphosphatase (ATP), EC 3.6.4.9
   ATP + H2O => ADP + H+ + Phosphate  (cytosol)
   Genes: WP_072705564.1 or WP_072708720.1
2. ATP maintenance requirement, EC 3.6.1.15, 3.6.1.3, 3.6.1.5
   ATP + H2O => ADP + H+ + Phosphate  (cytosol)
   Genes: none (spontaneous)
Subsystem: Biomass and maintenance functions

1. PLIPA1E160, EC 3.1.1.32
   H2O + Phosphatidylethanolamine (dihexadecanoyl, n-C16:0) => 2-Acyl-sn-glycero-3-phosphoethanolamine (n-C16:0) + H+ + Hexadecanoate (n-C16:0)  (cytosol)
2. PLIPA1E180, EC 3.1.1.32
   H2O + Phosphatidylethanolamine (dioctadecanoyl, n-C18:0) => 2-Acyl-sn-glycero-3-phosphoethanolamine (n-C18:0) + H+ + Octadecanoate (n-C18:0)  (cytosol)
Subsystem: Fatty Acid Metabolism

1. Polyphosphate kinase
   ATP + Diphosphate => ADP + Inorganic triphosphate  (cytosol)
   Genes: WP_072706137.1 or WP_072707390.1
2. Polyphosphate kinase
   ATP + Phosphate => ADP + Diphosphate  (cytosol)
   Genes: WP_072706137.1
Subsystem: Respiration

1. Pyridoxine oxidase, EC 1.4.3.5
   O2 + Pyridoxine => Hydrogen peroxide + Pyridoxal  (cytosol)
   Genes: WP_072707033.1
Subsystem: Vitamin B6 metabolism

1. Pyridoxal oxidase, EC 1.4.3.5
   2 Hydrogen peroxide + Pyridoxamine => 2 H2O + Ammonium + 0.5 O2 + Pyridoxal  (cytosol)
   Genes: WP_072707033.1
Subsystem: Pyridoxine Metabolism

1. Raffinose hydrolyzing enzyme, EC 3.2.1.26
   H2O + Raffinose => D-Fructose + Melibiose  (cytosol)
   Genes: WP_072707788.1
Subsystem: Raffinose Metabolism

1. D sorbitol transport in via proton symport
   H+ [extracellular space] + D-Sorbitol [extracellular space] => H+ [cytosol] + D-Sorbitol [cytosol]
Subsystem: Secondary transporters

1. Serine-pyruvate aminotransferase, EC 2.6.1.51
   Pyruvate + L-Serine <=> L-Alanine + Hydroxypyruvate  (cytosol)
   Genes: WP_072706081.1 or WP_072706845.1
Subsystem: Alanine, aspartate and glutamate metabolism

1. Succinyl-coA reductase (NADPH), EC 1.2.1.76
   H+ + NADPH + Succinyl-CoA <=> CoA + NADP+ + Succinic semialdehyde  (cytosol)
   Genes: WP_072704898.1
Subsystem: Oxidoreduction of electron transfer metabolites

1. Succinate transport via ABC system
   ATP [cytosol] + H2O [cytosol] + Succinate [extracellular space] => ADP [cytosol] + H+ [cytosol] + Phosphate [cytosol] + Succinate [cytosol]
   Genes: WP_092465022.1
Subsystem: SUCC transport

1. Hydrogen peroxide reductase (thioredoxin), EC 1.11.1.16
   Hydrogen peroxide + Reduced thioredoxin => 2 H2O + Oxidized thioredoxin  (cytosol)
   Genes: (WP_072707097.1 and WP_072708953.1) or (WP_072707097.1 and WP_092464467.1)
Subsystem: Cofactor and Prosthetic Group Metabolism

1. Tryptophan transaminase, EC 2.6.1.27
   2-Oxoglutarate + L-Tryptophan <=> L-Glutamate + Indolepyruvate  (cytosol)
   Genes: WP_072705791.1 or WP_072706379.1 or WP_072708838.1 or WP_092465060.1
Subsystem: Tryptophan metabolism

1. Urease, EC 3.5.1.5
   2 H+ + H2O + Urea => CO2 + 2 Ammonium  (cytosol)
   Genes: WP_072709289.1 and WP_072709291.1 and WP_072709293.1
Subsystem: UREA CYCLE

1. Urea transport via ABC system (periplasm)
   ATP [cytosol] + H2O [cytosol] + Urea [periplasm] => ADP [cytosol] + H+ [cytosol] + Phosphate [cytosol] + Urea [cytosol]
   Genes: WP_072705940.1 and WP_072705941.1 and WP_072706199.1 and WP_072706478.1 and WP_072709281.1
Subsystem: Transport, ABC system

1. Toluene monooxygenase  pWW0, EC 1.14.13, 1.14.13.
   H+ + NADH + O2 + Toluene => H2O + NAD+ + Benzyl alcohol  (cytosol)
Subsystem: Aromatic Compounds Degradation, Toluene Pathway

1. Exo-xylosidase
   2 H2O + Xylotriose <=> 3 D-Xylose  (cytosol)
   Genes: WP_092464915.1
2. Exo-xylosidase
   H2O + Xylobiose <=> 2 D-Xylose  (cytosol)
   Genes: WP_092464915.1
Subsystem: Xylan Metabolism